Potri.006G080300 targets
Populus trichocarpa, PlantRegMap

Method: promoter scan with the factor's binding motif, no further support

Genes with the motif in their promoter (1393):
Potri.001G007300, Potri.001G016700, Potri.001G019700, Potri.001G019800, Potri.001G019900, Potri.001G020000, Potri.001G021200, Potri.001G022600, Potri.001G029600, Potri.001G031900, Potri.001G032900, Potri.001G036600, Potri.001G037600, Potri.001G038600, Potri.001G042700, Potri.001G051100, Potri.001G052400, Potri.001G053800, Potri.001G063300, Potri.001G065100, Potri.001G065400, Potri.001G071000, Potri.001G075300, Potri.001G075500, Potri.001G076400,
Potri.001G078100, Potri.001G078600, Potri.001G081300, Potri.001G085300, Potri.001G086500, Potri.001G090500, Potri.001G096700, Potri.001G104400, Potri.001G107000, Potri.001G110200, Potri.001G111800, Potri.001G114300, Potri.001G115100, Potri.001G116700, Potri.001G117900, Potri.001G129100, Potri.001G131100, Potri.001G131700, Potri.001G132900, Potri.001G133000, Potri.001G133700, Potri.001G133800, Potri.001G135800, Potri.001G136500, Potri.001G138200,
Potri.001G142100, Potri.001G147700, Potri.001G148000, Potri.001G148800, Potri.001G149800, Potri.001G153200, Potri.001G154200, Potri.001G157400, Potri.001G159800, Potri.001G167900, Potri.001G171400, Potri.001G174800, Potri.001G176600, Potri.001G179000, Potri.001G182100, Potri.001G185500, Potri.001G186500, Potri.001G189700, Potri.001G190400, Potri.001G191500, Potri.001G195500, Potri.001G195800, Potri.001G197600, Potri.001G202100, Potri.001G202700,
Potri.001G203200, Potri.001G203300, Potri.001G203500, Potri.001G203800, Potri.001G203900, Potri.001G216200, Potri.001G217500, Potri.001G218100, Potri.001G223000, Potri.001G223100, Potri.001G227400, Potri.001G228900, Potri.001G229200, Potri.001G234800, Potri.001G234900, Potri.001G239600, Potri.001G241300, Potri.001G241800, Potri.001G251900, Potri.001G252600, Potri.001G254500, Potri.001G257900, Potri.001G261000, Potri.001G265600, Potri.001G269500,
Potri.001G269600, Potri.001G273000, Potri.001G275700, Potri.001G275900, Potri.001G276300, Potri.001G277700, Potri.001G287400, Potri.001G289300, Potri.001G290700, Potri.001G295800, Potri.001G298800, Potri.001G299000, Potri.001G300900, Potri.001G301700, Potri.001G305500, Potri.001G308400, Potri.001G309500, Potri.001G311200, Potri.001G311400, Potri.001G316500, Potri.001G317100, Potri.001G319900, Potri.001G324900, Potri.001G325400, Potri.001G326300,
Potri.001G333000, Potri.001G333300, Potri.001G334300, Potri.001G337800, Potri.001G343700, Potri.001G350600, Potri.001G353200, Potri.001G354600, Potri.001G354700, Potri.001G358200, Potri.001G362300, Potri.001G363700, Potri.001G364700, Potri.001G366400, Potri.001G367300, Potri.001G377200, Potri.001G395000, Potri.001G395700, Potri.001G397300, Potri.001G400400, Potri.001G401700, Potri.001G401800, Potri.001G402500, Potri.001G403400, Potri.001G408600,
Potri.001G410700, Potri.001G415500, Potri.001G417200, Potri.001G424900, Potri.001G426400, Potri.001G427100, Potri.001G428500, Potri.001G430100, Potri.001G435400, Potri.001G437800, Potri.001G442800, Potri.001G443200, Potri.001G444900, Potri.001G447600, Potri.001G454200, Potri.001G457500, Potri.001G463100, Potri.001G465300, Potri.001G471500, Potri.001G473200, Potri.002G002700, Potri.002G002900, Potri.002G015900, Potri.002G016100, Potri.002G018000,
Potri.002G018500, Potri.002G021300, Potri.002G022800, Potri.002G024100, Potri.002G025700, Potri.002G026200, Potri.002G032000, Potri.002G032700, Potri.002G037400, Potri.002G041000, Potri.002G044100, Potri.002G050100, Potri.002G052800, Potri.002G054600, Potri.002G066700, Potri.002G072100, Potri.002G073200, Potri.002G075100, Potri.002G077100, Potri.002G078900, Potri.002G081000, Potri.002G088200, Potri.002G089000, Potri.002G092100, Potri.002G094200,
Potri.002G100500, Potri.002G100900, Potri.002G111200, Potri.002G111900, Potri.002G122000, Potri.002G122500, Potri.002G124400, Potri.002G125000, Potri.002G129200, Potri.002G132100, Potri.002G133300, Potri.002G133900, Potri.002G135100, Potri.002G137900, Potri.002G138500, Potri.002G146900, Potri.002G151400, Potri.002G152400, Potri.002G155800, Potri.002G160200, Potri.002G161200, Potri.002G166000, Potri.002G166200, Potri.002G166300, Potri.002G169400,
Potri.002G170600, Potri.002G170900, Potri.002G174100, Potri.002G176600, Potri.002G177800, Potri.002G183500, Potri.002G187300, Potri.002G188100, Potri.002G188400, Potri.002G190500, Potri.002G194400, Potri.002G195500, Potri.002G197700, Potri.002G198000, Potri.002G200100, Potri.002G203200, Potri.002G204900, Potri.002G205500, Potri.002G208200, Potri.002G208800, Potri.002G209500, Potri.002G209600, Potri.002G210700, Potri.002G211800, Potri.002G216900,
Potri.002G218700, Potri.002G219000, Potri.002G223400, Potri.002G224000, Potri.002G224700, Potri.002G225800, Potri.002G227600, Potri.002G227800, Potri.002G237700, Potri.002G242200, Potri.002G244300, Potri.002G245600, Potri.002G245700, Potri.002G246300, Potri.002G246500, Potri.002G247400, Potri.002G247700, Potri.002G249200, Potri.002G249500, Potri.002G249800, Potri.002G254900, Potri.002G255300, Potri.002G260500, Potri.002G263700, Potri.002G264000,
Potri.003G000900, Potri.003G007300, Potri.003G007500, Potri.003G007800, Potri.003G008100, Potri.003G008800, Potri.003G008900, Potri.003G011500, Potri.003G012300, Potri.003G012400, Potri.003G012600, Potri.003G015800, Potri.003G024000, Potri.003G024100, Potri.003G026900, Potri.003G027400, Potri.003G034000, Potri.003G035000, Potri.003G042100, Potri.003G049400, Potri.003G050100, Potri.003G053300, Potri.003G059400, Potri.003G059600, Potri.003G069000,
Potri.003G073500, Potri.003G077000, Potri.003G079700, Potri.003G084000, Potri.003G088400, Potri.003G090600, Potri.003G090800, Potri.003G096400, Potri.003G103500, Potri.003G105600, Potri.003G107400, Potri.003G113200, Potri.003G115100, Potri.003G118100, Potri.003G120400, Potri.003G122900, Potri.003G125200, Potri.003G125400, Potri.003G142400, Potri.003G145200, Potri.003G145700, Potri.003G146500, Potri.003G149500, Potri.003G149600, Potri.003G152400,
Potri.003G157100, Potri.003G157600, Potri.003G159600, Potri.003G160400, Potri.003G166400, Potri.003G169500, Potri.003G171800, Potri.003G176300, Potri.003G179200, Potri.003G179800, Potri.003G180000, Potri.003G180800, Potri.003G184800, Potri.003G184900, Potri.003G191000, Potri.003G192100, Potri.003G197700, Potri.003G197800, Potri.003G200000, Potri.003G201200, Potri.003G202500, Potri.003G207600, Potri.003G213200, Potri.003G221200, Potri.003G223000,
Potri.004G000100, Potri.004G004000, Potri.004G014500, Potri.004G018000, Potri.004G021200, Potri.004G021500, Potri.004G022900, Potri.004G024700, Potri.004G025000, Potri.004G032200, Potri.004G036700, Potri.004G039200, Potri.004G044900, Potri.004G045000, Potri.004G046100, Potri.004G048600, Potri.004G053700, Potri.004G059100, Potri.004G059500, Potri.004G060600, Potri.004G061100, Potri.004G061300, Potri.004G064400, Potri.004G065600, Potri.004G067200,
Potri.004G068000, Potri.004G074100, Potri.004G074200, Potri.004G074700, Potri.004G075100, Potri.004G078000, Potri.004G080800, Potri.004G082500, Potri.004G082600, Potri.004G094800, Potri.004G095400, Potri.004G100100, Potri.004G101900, Potri.004G104800, Potri.004G107200, Potri.004G107400, Potri.004G109700, Potri.004G110300, Potri.004G117000, Potri.004G119600, Potri.004G121100, Potri.004G122700, Potri.004G127700, Potri.004G134200, Potri.004G136800,
Potri.004G140800, Potri.004G141400, Potri.004G142100, Potri.004G144900, Potri.004G149700, Potri.004G149900, Potri.004G150400, Potri.004G151300, Potri.004G152700, Potri.004G153600, Potri.004G155500, Potri.004G173800, Potri.004G174500, Potri.004G179700, Potri.004G182400, Potri.004G182900, Potri.004G183000, Potri.004G186500, Potri.004G186600, Potri.004G187800, Potri.004G191800, Potri.004G198700, Potri.004G199200, Potri.004G201000, Potri.004G201300,
Potri.004G208200, Potri.004G210700, Potri.004G214100, Potri.004G221500, Potri.004G223400, Potri.004G228200, Potri.004G231400, Potri.004G232500, Potri.004G234500, Potri.004G234900, Potri.004G235900, Potri.005G000400, Potri.005G001100, Potri.005G005000, Potri.005G005200, Potri.005G007200, Potri.005G007700, Potri.005G009200, Potri.005G012400, Potri.005G016300, Potri.005G016400, Potri.005G020300, Potri.005G020400, Potri.005G026600, Potri.005G027600,
Potri.005G033600, Potri.005G034900, Potri.005G035900, Potri.005G039300, Potri.005G039600, Potri.005G050500, Potri.005G050600, Potri.005G052800, Potri.005G061500, Potri.005G064900, Potri.005G066400, Potri.005G068600, Potri.005G073400, Potri.005G080100, Potri.005G082700, Potri.005G086100, Potri.005G089200, Potri.005G089800, Potri.005G092000, Potri.005G099800, Potri.005G103800, Potri.005G104600, Potri.005G108400, Potri.005G112200, Potri.005G113300,
Potri.005G113500, Potri.005G115900, Potri.005G121600, Potri.005G128000, Potri.005G129300, Potri.005G133300, Potri.005G134000, Potri.005G135900, Potri.005G137000, Potri.005G139000, Potri.005G139800, Potri.005G148900, Potri.005G153400, Potri.005G158800, Potri.005G160200, Potri.005G161600, Potri.005G162600, Potri.005G162700, Potri.005G170300, Potri.005G170400, Potri.005G174600, Potri.005G175200, Potri.005G179500, Potri.005G181700, Potri.005G185100,
Potri.005G189300, Potri.005G193900, Potri.005G195800, Potri.005G200800, Potri.005G203900, Potri.005G204600, Potri.005G206400, Potri.005G210000, Potri.005G210300, Potri.005G210800, Potri.005G222700, Potri.005G225700, Potri.005G232700, Potri.005G240400, Potri.005G243100, Potri.005G244800, Potri.005G246300, Potri.005G247300, Potri.005G257000, Potri.006G000200, Potri.006G000300, Potri.006G002700, Potri.006G003000, Potri.006G009000, Potri.006G009400,
Potri.006G012800, Potri.006G014500, Potri.006G014600, Potri.006G018500, Potri.006G019200, Potri.006G019900, Potri.006G029100, Potri.006G031000, Potri.006G032000, Potri.006G034500, Potri.006G036300, Potri.006G038500, Potri.006G045400, Potri.006G049700, Potri.006G061500, Potri.006G065300, Potri.006G065700, Potri.006G072100, Potri.006G073900, Potri.006G083700, Potri.006G094000, Potri.006G098100, Potri.006G099200, Potri.006G100800, Potri.006G102400,
Potri.006G104400, Potri.006G107300, Potri.006G110000, Potri.006G110200, Potri.006G110700, Potri.006G112500, Potri.006G117700, Potri.006G121300, Potri.006G134500, Potri.006G139800, Potri.006G139900, Potri.006G144700, Potri.006G148200, Potri.006G150000, Potri.006G151800, Potri.006G157300, Potri.006G158700, Potri.006G159600, Potri.006G161700, Potri.006G164100, Potri.006G171500, Potri.006G172800, Potri.006G177200, Potri.006G190500, Potri.006G190600,
Potri.006G194700, Potri.006G195400, Potri.006G200300, Potri.006G205500, Potri.006G206300, Potri.006G207000, Potri.006G209500, Potri.006G209600, Potri.006G210500, Potri.006G219100, Potri.006G224000, Potri.006G227700, Potri.006G233200, Potri.006G253500, Potri.006G257500, Potri.006G257600, Potri.006G257700, Potri.006G260300, Potri.006G268100, Potri.006G279700, Potri.006G281100, Potri.007G000200, Potri.007G001400, Potri.007G001500, Potri.007G008900,
Potri.007G012500, Potri.007G024600, Potri.007G025300, Potri.007G027100, Potri.007G027600, Potri.007G035000, Potri.007G035900, Potri.007G037900, Potri.007G040400, Potri.007G043400, Potri.007G048400, Potri.007G060800, Potri.007G061000, Potri.007G066500, Potri.007G068000, Potri.007G068400, Potri.007G071600, Potri.007G079400, Potri.007G081400, Potri.007G085300, Potri.007G086800, Potri.007G093300, Potri.007G095700, Potri.007G107400, Potri.007G109200,
Potri.007G115300, Potri.007G115600, Potri.007G115700, Potri.007G115800, Potri.007G118300, Potri.007G124000, Potri.007G143100, Potri.007G146300, Potri.008G000200, Potri.008G005200, Potri.008G007000, Potri.008G008300, Potri.008G018900, Potri.008G022600, Potri.008G023200, Potri.008G024000, Potri.008G028100, Potri.008G028200, Potri.008G028400, Potri.008G030500, Potri.008G035200, Potri.008G039200, Potri.008G042700, Potri.008G045000, Potri.008G046600,
Potri.008G047300, Potri.008G049400, Potri.008G050300, Potri.008G055400, Potri.008G057200, Potri.008G066100, Potri.008G069700, Potri.008G070000, Potri.008G072400, Potri.008G074000, Potri.008G075200, Potri.008G077600, Potri.008G080800, Potri.008G082800, Potri.008G087700, Potri.008G090000, Potri.008G090800, Potri.008G090900, Potri.008G096700, Potri.008G099300, Potri.008G103100, Potri.008G104900, Potri.008G106400, Potri.008G108200, Potri.008G109300,
Potri.008G110700, Potri.008G116900, Potri.008G120500, Potri.008G124400, Potri.008G128500, Potri.008G133500, Potri.008G134900, Potri.008G135900, Potri.008G136600, Potri.008G140800, Potri.008G152100, Potri.008G152400, Potri.008G157500, Potri.008G157900, Potri.008G158000, Potri.008G158200, Potri.008G166500, Potri.008G176700, Potri.008G184200, Potri.008G186300, Potri.008G192200, Potri.008G196700, Potri.008G199200, Potri.008G201100, Potri.008G205000,
Potri.008G206500, Potri.008G209200, Potri.008G211100, Potri.008G223100, Potri.008G223400, Potri.009G008800, Potri.009G010100, Potri.009G010200, Potri.009G017500, Potri.009G017700, Potri.009G017800, Potri.009G019500, Potri.009G019800, Potri.009G020100, Potri.009G028500, Potri.009G033900, Potri.009G037600, Potri.009G040100, Potri.009G045200, Potri.009G047100, Potri.009G049600, Potri.009G051800, Potri.009G053200, Potri.009G061900, Potri.009G069200,
Potri.009G070100, Potri.009G072300, Potri.009G078600, Potri.009G079000, Potri.009G081500, Potri.009G082100, Potri.009G093100, Potri.009G094200, Potri.009G095600, Potri.009G096100, Potri.009G096600, Potri.009G097200, Potri.009G101900, Potri.009G105100, Potri.009G105300, Potri.009G105700, Potri.009G112700, Potri.009G116500, Potri.009G117700, Potri.009G120100, Potri.009G122200, Potri.009G123400, Potri.009G124000, Potri.009G126200, Potri.009G135600,
Potri.009G138100, Potri.009G140200, Potri.009G144200, Potri.009G148700, Potri.009G152500, Potri.009G153300, Potri.009G155600, Potri.009G157900, Potri.009G158800, Potri.010G002400, Potri.010G004000, Potri.010G010700, Potri.010G014600, Potri.010G024700, Potri.010G028300, Potri.010G033300, Potri.010G034100, Potri.010G034800, Potri.010G038400, Potri.010G045500, Potri.010G046800, Potri.010G048400, Potri.010G049800, Potri.010G052600, Potri.010G055300,
Potri.010G064800, Potri.010G067200, Potri.010G075000, Potri.010G079600, Potri.010G080100, Potri.010G080300, Potri.010G080500, Potri.010G089600, Potri.010G096000, Potri.010G113300, Potri.010G116600, Potri.010G118600, Potri.010G119400, Potri.010G120400, Potri.010G123200, Potri.010G123900, Potri.010G125600, Potri.010G129900, Potri.010G131100, Potri.010G132400, Potri.010G138200, Potri.010G138900, Potri.010G140700, Potri.010G146200, Potri.010G146500,
Potri.010G147500, Potri.010G153500, Potri.010G159800, Potri.010G159900, Potri.010G160000, Potri.010G160700, Potri.010G164000, Potri.010G167200, Potri.010G168200, Potri.010G171500, Potri.010G175100, Potri.010G177600, Potri.010G183300, Potri.010G188600, Potri.010G193300, Potri.010G194000, Potri.010G195300, Potri.010G205600, Potri.010G207100, Potri.010G208300, Potri.010G211200, Potri.010G213400, Potri.010G221400, Potri.010G221800, Potri.010G226800,
Potri.010G228800, Potri.010G229000, Potri.010G229900, Potri.010G233900, Potri.010G238100, Potri.010G240000, Potri.010G240900, Potri.010G241300, Potri.010G241800, Potri.010G242000, Potri.010G246200, Potri.010G247700, Potri.011G001100, Potri.011G002200, Potri.011G002300, Potri.011G003200, Potri.011G006900, Potri.011G007400, Potri.011G011800, Potri.011G017200, Potri.011G024200, Potri.011G024700, Potri.011G025500, Potri.011G043600, Potri.011G046400,
Potri.011G050800, Potri.011G051300, Potri.011G054300, Potri.011G058600, Potri.011G063700, Potri.011G067700, Potri.011G068000, Potri.011G072200, Potri.011G075200, Potri.011G083100, Potri.011G084400, Potri.011G086900, Potri.011G087600, Potri.011G093600, Potri.011G095300, Potri.011G103000, Potri.011G104100, Potri.011G110600, Potri.011G124600, Potri.011G125500, Potri.011G125700, Potri.011G126300, Potri.011G128300, Potri.011G130400, Potri.011G132100,
Potri.011G132300, Potri.011G137600, Potri.011G141000, Potri.011G141200, Potri.011G151900, Potri.011G153900, Potri.011G163400, Potri.011G165100, Potri.011G165700, Potri.011G167600, Potri.012G001500, Potri.012G003200, Potri.012G005000, Potri.012G006100, Potri.012G007400, Potri.012G010400, Potri.012G011300, Potri.012G014600, Potri.012G016300, Potri.012G017800, Potri.012G020000, Potri.012G021300, Potri.012G022400, Potri.012G026000, Potri.012G028100,
Potri.012G029100, Potri.012G031600, Potri.012G033100, Potri.012G036600, Potri.012G036700, Potri.012G037900, Potri.012G047800, Potri.012G053200, Potri.012G061500, Potri.012G064400, Potri.012G064600, Potri.012G064700, Potri.012G065000, Potri.012G067000, Potri.012G071900, Potri.012G079600, Potri.012G083400, Potri.012G084300, Potri.012G088000, Potri.012G095700, Potri.012G098300, Potri.012G102900, Potri.012G105800, Potri.012G108700, Potri.012G109300,
Potri.012G116400, Potri.012G116500, Potri.012G127000, Potri.012G130600, Potri.012G134300, Potri.012G135000, Potri.012G142200, Potri.012G144200, Potri.012G145100, Potri.013G005800, Potri.013G015600, Potri.013G016100, Potri.013G023200, Potri.013G025800, Potri.013G030100, Potri.013G030600, Potri.013G031800, Potri.013G037600, Potri.013G042200, Potri.013G042700, Potri.013G045700, Potri.013G051100, Potri.013G054500, Potri.013G056000, Potri.013G062400,
Potri.013G069700, Potri.013G070000, Potri.013G071100, Potri.013G075900, Potri.013G077200, Potri.013G086800, Potri.013G087800, Potri.013G097500, Potri.013G098600, Potri.013G099100, Potri.013G103800, Potri.013G105000, Potri.013G108600, Potri.013G113200, Potri.013G121400, Potri.013G122800, Potri.013G126000, Potri.013G134800, Potri.013G146300, Potri.013G151700, Potri.014G004700, Potri.014G005000, Potri.014G006100, Potri.014G006600, Potri.014G008800,
Potri.014G009900, Potri.014G010000, Potri.014G010400, Potri.014G011100, Potri.014G027000, Potri.014G028800, Potri.014G028900, Potri.014G030100, Potri.014G031500, Potri.014G039800, Potri.014G042000, Potri.014G043800, Potri.014G047700, Potri.014G047800, Potri.014G051500, Potri.014G055000, Potri.014G056000, Potri.014G056200, Potri.014G058900, Potri.014G061400, Potri.014G063100, Potri.014G064200, Potri.014G065400, Potri.014G070100, Potri.014G070700,
Potri.014G072800, Potri.014G083600, Potri.014G084700, Potri.014G090800, Potri.014G092100, Potri.014G096100, Potri.014G097100, Potri.014G098400, Potri.014G099200, Potri.014G099900, Potri.014G100400, Potri.014G101700, Potri.014G104000, Potri.014G110300, Potri.014G111500, Potri.014G112800, Potri.014G112900, Potri.014G115200, Potri.014G117600, Potri.014G118100, Potri.014G123900, Potri.014G124200, Potri.014G126200, Potri.014G126500, Potri.014G126800,
Potri.014G128300, Potri.014G130000, Potri.014G131400, Potri.014G135300, Potri.014G140700, Potri.014G149200, Potri.014G154500, Potri.014G154700, Potri.014G155300, Potri.014G157800, Potri.014G161200, Potri.014G162300, Potri.014G162400, Potri.014G170200, Potri.014G170800, Potri.014G171900, Potri.014G177700, Potri.014G178900, Potri.014G179700, Potri.014G182600, Potri.014G183700, Potri.014G184700, Potri.014G185600, Potri.014G185900, Potri.014G189200,
Potri.014G193500, Potri.015G000600, Potri.015G002200, Potri.015G003900, Potri.015G014900, Potri.015G015100, Potri.015G016400, Potri.015G016600, Potri.015G017100, Potri.015G017500, Potri.015G021200, Potri.015G027900, Potri.015G029700, Potri.015G037500, Potri.015G041100, Potri.015G042100, Potri.015G045500, Potri.015G047500, Potri.015G047600, Potri.015G050400, Potri.015G058900, Potri.015G060000, Potri.015G064400, Potri.015G066500, Potri.015G066700,
Potri.015G070200, Potri.015G074800, Potri.015G075700, Potri.015G076400, Potri.015G076500, Potri.015G082000, Potri.015G087400, Potri.015G087900, Potri.015G092000, Potri.015G093100, Potri.015G095100, Potri.015G098200, Potri.015G102200, Potri.015G104900, Potri.015G105600, Potri.015G117000, Potri.015G120500, Potri.015G120600, Potri.015G121100, Potri.015G124200, Potri.015G125900, Potri.015G127100, Potri.015G129300, Potri.015G133400, Potri.015G139000,
Potri.015G141800, Potri.015G141900, Potri.015G143800, Potri.015G144200, Potri.016G001600, Potri.016G011300, Potri.016G011900, Potri.016G012000, Potri.016G014800, Potri.016G017400, Potri.016G018100, Potri.016G019300, Potri.016G019600, Potri.016G029100, Potri.016G033200, Potri.016G044000, Potri.016G047000, Potri.016G051100, Potri.016G056600, Potri.016G058600, Potri.016G059600, Potri.016G064300, Potri.016G065800, Potri.016G067000, Potri.016G068800,
Potri.016G071300, Potri.016G071700, Potri.016G072900, Potri.016G075800, Potri.016G076300, Potri.016G077000, Potri.016G077200, Potri.016G080600, Potri.016G080900, Potri.016G081500, Potri.016G088800, Potri.016G090100, Potri.016G092500, Potri.016G092900, Potri.016G096400, Potri.016G099700, Potri.016G100000, Potri.016G102400, Potri.016G102700, Potri.016G103300, Potri.016G106200, Potri.016G107800, Potri.016G108900, Potri.016G117400, Potri.016G118900,
Potri.016G122300, Potri.016G125300, Potri.016G126400, Potri.016G129500, Potri.016G131200, Potri.016G135900, Potri.016G138900, Potri.017G000900, Potri.017G001000, Potri.017G003400, Potri.017G004400, Potri.017G004600, Potri.017G005200, Potri.017G006000, Potri.017G010400, Potri.017G012100, Potri.017G024700, Potri.017G026600, Potri.017G030900, Potri.017G036600, Potri.017G041900, Potri.017G042700, Potri.017G044500, Potri.017G045300, Potri.017G056600,
Potri.017G056700, Potri.017G058400, Potri.017G059400, Potri.017G060000, Potri.017G063200, Potri.017G064800, Potri.017G066500, Potri.017G066900, Potri.017G067500, Potri.017G068900, Potri.017G069000, Potri.017G071500, Potri.017G072200, Potri.017G072400, Potri.017G083300, Potri.017G089400, Potri.017G092000, Potri.017G096900, Potri.017G097900, Potri.017G099700, Potri.017G103200, Potri.017G103600, Potri.017G103700, Potri.017G104400, Potri.017G114300,
Potri.017G114600, Potri.017G114800, Potri.017G116000, Potri.017G116400, Potri.017G119700, Potri.017G124400, Potri.017G142200, Potri.017G150900, Potri.018G000500, Potri.018G000700, Potri.018G002000, Potri.018G004300, Potri.018G012600, Potri.018G013500, Potri.018G015000, Potri.018G023700, Potri.018G028000, Potri.018G031300, Potri.018G032300, Potri.018G035500, Potri.018G036600, Potri.018G038600, Potri.018G038700, Potri.018G039100, Potri.018G041200,
Potri.018G045700, Potri.018G047800, Potri.018G050500, Potri.018G053200, Potri.018G064700, Potri.018G066400, Potri.018G067200, Potri.018G068200, Potri.018G068400, Potri.018G070300, Potri.018G071100, Potri.018G075800, Potri.018G077700, Potri.018G079100, Potri.018G085300, Potri.018G085400, Potri.018G089300, Potri.018G092500, Potri.018G095100, Potri.018G095200, Potri.018G095600, Potri.018G104600, Potri.018G105900, Potri.018G114300, Potri.018G117600,
Potri.018G117700, Potri.018G118800, Potri.018G119300, Potri.018G120800, Potri.018G121900, Potri.018G129300, Potri.018G148000, Potri.019G000200, Potri.019G006400, Potri.019G010000, Potri.019G010400, Potri.019G011700, Potri.019G013400, Potri.019G014400, Potri.019G018400, Potri.019G019200, Potri.019G022200, Potri.019G022600, Potri.019G023600, Potri.019G023800, Potri.019G031100, Potri.019G036300, Potri.019G036400, Potri.019G037000, Potri.019G037800,
Potri.019G044800, Potri.019G046100, Potri.019G047100, Potri.019G049900, Potri.019G059100, Potri.019G066900, Potri.019G069900, Potri.019G076800, Potri.019G079200, Potri.019G086100, Potri.019G088700, Potri.019G089300, Potri.019G089400, Potri.019G094200, Potri.019G094400, Potri.019G094800, Potri.019G102200, Potri.019G107100, Potri.019G107300, Potri.019G109000, Potri.019G109700, Potri.019G109900, Potri.019G111100, Potri.019G113800, Potri.019G115400,
Potri.019G127100, Potri.019G127700, Potri.019G127800, Potri.019G128300, Potri.019G132200, Potri.019G132800, Potri.019G133200, Potri.T001300, Potri.T002500, Potri.T002800, Potri.T006200, Potri.T007900, Potri.T009300, Potri.T011200, Potri.T012300, Potri.T014400, Potri.T018200, Potri.T018700, Potri.T022000, Potri.T022700, Potri.T024200, Potri.T024600, Potri.T024800, Potri.T026300, Potri.T030100,
Potri.T031000, Potri.T035400, Potri.T036000, Potri.T039900, Potri.T040600, Potri.T041000, Potri.T042000, Potri.T042600, Potri.T044000, Potri.T047400, Potri.T052700, Potri.T056600, Potri.T057300, Potri.T061700, Potri.T068300, Potri.T068400, Potri.T069600, Potri.T070900, Potri.T073000, Potri.T077400, Potri.T078600, Potri.T081700, Potri.T081800, Potri.T082600, Potri.T082700,
Potri.T091500, Potri.T091900, Potri.T092800, Potri.T094400, Potri.T094800, Potri.T101800, Potri.T104700, Potri.T109300, Potri.T109400, Potri.T109800, Potri.T110200, Potri.T113400, Potri.T114300, Potri.T114600, Potri.T115500, Potri.T115700, Potri.T116900, Potri.T117000, Potri.T125100, Potri.T125200, Potri.T128500, Potri.T129900, Potri.T130700, Potri.T139600, Potri.T140000,
Potri.T141100, Potri.T144400, Potri.T146200, Potri.T150300, Potri.T153300, Potri.T155800, Potri.T160100, Potri.T164400, Potri.T164800, Potri.T164900, Potri.T166500, Potri.T166700, Potri.T172100, Potri.T181200, Potri.T181600, Potri.T181800, Potri.T181900, Potri.T182100
